# Arginine biosynthesis - Caldimicrobium thiodismutans
KEGG pathway cthi00220
Organism: Caldimicrobium thiodismutans (Prokaryotes > Bacteria > Thermodesulfobacteriota > Caldimicrobium)
Genes are placed on KEGG's reference pathway by orthology. The organism may not use every step.
Class: Metabolism > Amino acid metabolism

Ornithine biosynthesis, glutamate => ornithine (module M00028, complete in this genome)
1. L-Glutamate => N-Acetyl-L-glutamate. Acetyl-CoA + L-Glutamate <=> CoA + N-Acetyl-L-glutamate (R00259, EC 2.3.1.1). Catalysed by amino-acid N-acetyltransferase: THC_0322; glutamate N-acetyltransferase / amino-acid N-acetyltransferase: THC_1228.
2. N-Acetyl-L-glutamate => N-Acetyl-L-glutamate 5-phosphate. ATP + N-Acetyl-L-glutamate <=> ADP + N-Acetyl-L-glutamate 5-phosphate (R02649, EC 2.7.2.8). Catalysed by acetylglutamate kinase: THC_0641.
3. N-Acetyl-L-glutamate 5-phosphate => N-Acetyl-L-glutamate 5-semialdehyde. N-Acetyl-L-glutamate 5-semialdehyde + Orthophosphate + NADP+ <=> N-Acetyl-L-glutamate 5-phosphate + NADPH + H+ (R03443, EC 1.2.1.38). Catalysed by N-acetyl-gamma-glutamyl-phosphate reductase: THC_1746.
4. N-Acetyl-L-glutamate 5-semialdehyde => N-Acetylornithine. N-Acetylornithine + 2-Oxoglutarate <=> N-Acetyl-L-glutamate 5-semialdehyde + L-Glutamate (R02283, EC 2.6.1.11). Catalysed by acetylornithine/N-succinyldiaminopimelate aminotransferase: THC_1463.
5. N-Acetylornithine <=> L-Ornithine. N-Acetylornithine + L-Glutamate <=> L-Ornithine + N-Acetyl-L-glutamate (R02282, EC 2.3.1.35). Catalysed by glutamate N-acetyltransferase / amino-acid N-acetyltransferase: THC_1228.

Arginine biosynthesis, ornithine => arginine (module M00844, complete in this genome)
1. Carbamoyl phosphate + L-Ornithine => L-Citrulline. Carbamoyl phosphate + L-Ornithine <=> Orthophosphate + L-Citrulline (R01398, EC 2.1.3.3). Catalysed by ornithine carbamoyltransferase: THC_1820.
2. L-Citrulline + L-Aspartate => N-(L-Arginino)succinate. ATP + L-Citrulline + L-Aspartate <=> AMP + Diphosphate + N-(L-Arginino)succinate (R01954, EC 6.3.4.5). Catalysed by argininosuccinate synthase: THC_1216.
3. N-(L-Arginino)succinate => L-Arginine + Fumarate. N-(L-Arginino)succinate <=> Fumarate + L-Arginine (R01086, EC 4.3.2.1). Catalysed by argininosuccinate lyase: THC_0869.

Ornithine-ammonia cycle (module M00978, partly present)
1. Ammonia => L-Glutamine. ATP + L-Glutamate + Ammonia <=> ADP + Orthophosphate + L-Glutamine (R00253, EC 6.3.1.2). Catalysed by glutamine synthetase: THC_1363.
2. L-Glutamine => Carbamoyl phosphate. 2 ATP + L-Glutamine + HCO3- + H2O <=> 2 ADP + Orthophosphate + L-Glutamate + Carbamoyl phosphate (R00575, EC 6.3.5.5). Catalysed by carbamoyl-phosphate synthase large subunit: THC_1793; carbamoyl-phosphate synthase small subunit: THC_1223.
3. Carbamoyl phosphate => L-Citrulline. Reaction R01398 (THC_1820), as in step 1 of module M00844.
4. L-Citrulline => N-(L-Arginino)succinate. Reaction R01954 (THC_1216), as in step 2 of module M00844.
5. N-(L-Arginino)succinate => L-Arginine. Reaction R01086 (THC_0869), as in step 3 of module M00844.
6. L-Arginine => CO2 + Ammonia. Reaction R13308. No gene is listed for this step.

Further reactions
* L-Glutamine => Ammonia. L-Glutamine + H2O <=> L-Glutamate + Ammonia (R00256, EC 3.5.1.2, 6.3.5.5). Catalysed by carbamoyl-phosphate synthase large subunit: THC_1793; carbamoyl-phosphate synthase small subunit: THC_1223; phosphoribosylformylglycinamidine synthase subunit PurQ / glutaminase: THC_0203.
* 2-Oxoglutarate => L-Glutamate. L-Alanine + 2-Oxoglutarate <=> Pyruvate + L-Glutamate (R00258, EC 2.6.1.2). Catalysed by alanine-synthesizing transaminase: THC_0626.
* 2-Oxoglutarate => L-Glutamate. L-Aspartate + 2-Oxoglutarate <=> Oxaloacetate + L-Glutamate (R00355, EC 2.6.1.1). Catalysed by aspartate aminotransferase: THC_1748; aspartate aminotransferase: THC_1774.

Modules complete in this genome
* Ornithine biosynthesis, glutamate => ornithine (M00028)
* Arginine biosynthesis, ornithine => arginine (M00844)
